A KEGG organism pathway
Organism: Hahella aquimaris (Prokaryotes > Bacteria > other Gammaproteobacteria > Hahella)
Derived from the reference map by orthology, which does not show that the pathway is active here.

Reactions
  Homogentisate => 4-Maleylacetoacetate. Homogentisate + Oxygen <=> 4-Maleylacetoacetate (R02519, EC 1.13.11.5). Catalysed by homogentisate 1,2-dioxygenase: O5O45_21455.
  4-Maleylacetoacetate <=> 4-Fumarylacetoacetate (R03181, EC 5.2.1.2). Catalysed by maleylacetoacetate isomerase: maiA (O5O45_21465).
  4-Fumarylacetoacetate => Fumarate + Acetoacetate. Acetoacetate + Fumarate <=> 4-Fumarylacetoacetate + H2O (R01364, EC 3.7.1.2). Catalysed by fumarylacetoacetate (FAA) hydrolase: O5O45_21460.
  Lactoyl-CoA => (S)-Lactate. Lactoyl-CoA + Acetate <=> (S)-Lactate + Acetyl-CoA (R05508, EC 2.8.3.1). Catalysed by propionate CoA-transferase: O5O45_14555.
  Acrylamide => Acrylic acid. Acrylic acid + Ammonia <=> Acrylamide + H2O (R05551, EC 3.5.1.4). Catalysed by amidase: O5O45_27525.
  2-Phenylacetamide => Phenylacetic acid. 2-Phenylacetamide + H2O <=> Phenylacetic acid + Ammonia (R02540, EC 3.5.1.4). Catalysed by amidase: O5O45_27525.
  Phenylacetonitrile => Phenylacetic acid. Phenylacetonitrile + 2 H2O <=> Phenylacetic acid + Ammonia (R07855, EC 3.5.5.1). Catalysed by nitrilase: O5O45_04805.

This pathway is Styrene degradation - Hahella aquimaris.
KEGG pathway hahh00643
Class: Metabolism > Xenobiotics biodegradation and metabolism
